# E3_RBX1_FAMILY

Organism: Glycine max
Source: PlantGSEA

E3 - RBX1 family

Genes (2):
- Glyma13g38420
- Glyma12g10750
